GMP biosynthesis in Paractinoplanes atraurantiacus

Class: Purine metabolism. Proteins placed by automatic annotation (unreviewed entries).

Sub-pathway: GMP from XMP (L-Gln route)
Step 1 of 1: GMP synthase (glutamine-hydrolyzing) (EC 6.3.5.2). Genes: guaA (SAMN05421748_11292, A0A285IXZ2)
  XMP + L-glutamine + ATP + H2O = GMP + L-glutamate + AMP + diphosphate + 2 H(+) [RHEA:11680]
